Pathway: Collecting duct acid secretion - Perognathus longimembris pacificus (Pacific pocket mouse)
KEGG pathway plop04966
Organism: Perognathus longimembris pacificus (Pacific pocket mouse) (Eukaryotes > Animals > Mammals > Rodents)
Genes are placed on KEGG's reference pathway by orthology. The organism may not use every step.
Class: Organismal Systems > Excretory system

One of the important roles of the collecting duct segment of the kidney nephron is acid secretion. As daily food intake loads acid into the body, urinary acid excretion is essential, and urine pH can drop as low as 4.5. The alpha-intercalated cell of collecting duct is the main responsible for hydrogen secretion into the urine. The carbon dioxide, which is generated in the cells and enters from the blood, is changed to carbonic acid. This carbonic acid is divided into hydrogen ion and bicarbonate ion. Intracellular CA II catalyses the formation of these ions. The hydrogen ion is secreted into the lumen by the luminal H(+)-ATPase. The bicarbonate ion is transported to the blood side by the anion exchanger type 1. Hydrogen ion in the lumen is trapped by urinary buffers. These include ammonium and phosphate.

## Genes
* Atp4a (125368255): H+/K+-exchanging ATPase subunit alpha [K01542; EC 7.2.2.19]
* Atp4b (125348089): H+/K+-exchanging ATPase subunit beta [K01543; EC 7.2.2.19]
* Atp6v1a (125351701): V-type proton ATPase catalytic subunit A [K02145; EC 7.1.2.2]
* 125343520: V-type H+-transporting ATPase subunit d [K02146]
* Atp6v0d1 (125358293): V-type proton ATPase subunit d 1 [K02146]
* Atp6v0d2 (125360442): V-type proton ATPase subunit d 2 isoform X1 [K02146]
* Atp6v1b2 (125339695): V-type proton ATPase subunit B, brain isoform [K02147]
* Atp6v1b1 (125356310): V-type proton ATPase subunit B, kidney isoform [K02147]
* Atp6v1c2 (125356732): V-type proton ATPase subunit C 2 isoform X1 [K02148]
* Atp6v1c1 (125360506): V-type proton ATPase subunit C 1 [K02148]
* Atp6v1d (125363222): V-type proton ATPase subunit D [K02149]
* Atp6v1e1 (125342719): V-type proton ATPase subunit E 1 [K02150]
* Atp6v1e2 (125356904): V-type proton ATPase subunit E 2 [K02150]
* Atp6v1f (125347115): V-type proton ATPase subunit F [K02151]
* Atp6v1g1 (125347058): V-type proton ATPase subunit G 1 [K02152]
* Atp6v1g2 (125352821): V-type proton ATPase subunit G 2 [K02152]
* Atp6v1g3 (125359245): V-type proton ATPase subunit G 3 [K02152]
* 125364758: V-type H+-transporting ATPase subunit G [K02152]
* Atp6v0e1 (125342226): V-type proton ATPase subunit e 1 isoform X1 [K02153]
* Atp6v0e2 (125347303): V-type proton ATPase subunit e 2 [K02153]
* Atp6v0a4 (125347191): V-type proton ATPase 116 kDa subunit a 4 [K02154]
* Atp6v0a2 (125349200): V-type proton ATPase 116 kDa subunit a 2 [K02154]
* Tcirg1 (125361311): V-type proton ATPase 116 kDa subunit a 3 [K02154]
* Atp6v0a1 (125366546): V-type proton ATPase 116 kDa subunit a 1 isoform X1 [K02154]
* Atp6v0c (125340321): V-type proton ATPase 16 kDa proteolipid subunit c [K02155]
* Slc4a1 (125366495): band 3 anion transport protein isoform X1 [K06573]
* 125345086: solute carrier family 12 (potassium/chloride transporter), member 7 [K13627]
* Slc12a7 (125367453): solute carrier family 12 (potassium/chloride transporter), member 7 [K13627]
* Ca2 (125360487): carbonic anhydrase 2 [K18245; EC 4.2.1.1]
